Organism: Populus trichocarpa
Source: MapMan bin assignment (PLAZA 5.0)

Genes assigned to this bin (5):
LOC7486789, LOC7488861, LOC18095022, LOC7472652, LOC7488148

MapMan bin: Solute transport > primary active transport > P-type ATPase superfamily > P2 family > P2A-type calcium cation-transporting ATPase (ECA)
Identifier: 24.1.2.2.1
Parent bin: Solute transport > primary active transport > P-type ATPase superfamily > P2 family
